Organism: Citrus clementina
Source: MapMan bin assignment (PLAZA 5.0)

Genes assigned to this bin (1):
- LOC18050229 (uncharacterized LOC18050229)

MapMan bin: Chromatin organisation > post-translational histone modification > histone lysine methylation > class-I histone methyltransferase activities > PRC2 histone methylation complex > associated protein factors > chromatin-silencing modulator (ALP2)
Identifier: 12.3.3.2.1.2.5
Parent bin: Chromatin organisation > post-translational histone modification > histone lysine methylation > class-I histone methyltransferase activities > PRC2 histone methylation complex > associated protein factors
